Organism: Actinokineospora bangkokensis. Proteins placed by automatic annotation (unreviewed entries).

Sub-pathway: acetyl-CoA from acetate
Step 1 of 2: acetate kinase (EC 2.7.2.1). Genes: ackA (BJP25_18500, A0A1Q9LM32), ackA (BJP25_11945, A0A1Q9LR11)
  acetate + ATP = acetyl phosphate + ADP [RHEA:11352]

Pathway: acetyl-CoA biosynthesis (metabolic intermediate biosynthesis) in Actinokineospora bangkokensis.
